Methane metabolism in Photobacterium phosphoreum
Subsystem of Photobacterium_phosphoreum_MAG_01__testmultiplegenomes_RAST_fbamodel_SEED_model (TheMEMOLab/SalmonMicrobialGenomeAtlas_SMGA), a genome-scale metabolic model of Photobacterium phosphoreum. It holds 6 reactions and 6 genes.
The model file names no subsystems; reactions are grouped by the subsystem or pathway that their identifiers have in BiGG, VMH, KEGG or MetaCyc, so a group may be only a fragment of its pathway.

- Coenzyme F420 + H2 <-> Reduced coenzyme F420 in the cytosol_0. Hydrogen Coenzyme F420 oxidoreductase (EC 1.12.98.1), encoded by Photobacterium_phosphoreum_MAG_01__testmultiplegenomes.RAST.CDS.417.
- GSH + Formaldehyde <-> S-(Hydroxymethyl)glutathione in the cytosol_0. S-(hydroxymethyl)glutathione synthase (EC 4.4.1.22), encoded by unknown gene.
- NAD + S-(Hydroxymethyl)glutathione <-> NADH + H+ + S-Formylglutathione in the cytosol_0. S-(hydroxymethyl)glutathione dehydrogenase (EC 1.-.-.-, 1.1.1.284), encoded by Photobacterium_phosphoreum_MAG_01__testmultiplegenomes.RAST.CDS.749.
- ATP + D-fructose-6-phosphate -> ADP + H+ + D-fructose-1,6-bisphosphate in the cytosol_0. ATP:D-fructose-6-phosphate 1-phosphotransferase (EC 2.7.1.11), encoded by Photobacterium_phosphoreum_MAG_01__testmultiplegenomes.RAST.CDS.175.
- H2O + D-fructose-1,6-bisphosphate -> Phosphate + D-fructose-6-phosphate in the cytosol_0. D-Fructose-1,6-bisphosphate 1-phosphohydrolase (EC 3.1.3.11), encoded by Photobacterium_phosphoreum_MAG_01__testmultiplegenomes.RAST.CDS.1124 or Photobacterium_phosphoreum_MAG_01__testmultiplegenomes.RAST.CDS.181.
- D-fructose-1,6-bisphosphate <-> Glycerone-phosphate + Glyceraldehyde3-phosphate in the cytosol_0. D fructose 1 6 bisphosphate D glyceraldehyde 3 phosphate lyase glycerone phosphate forming (EC 4.1.2.13), encoded by Photobacterium_phosphoreum_MAG_01__testmultiplegenomes.RAST.CDS.330.

Genes: Photobacterium_phosphoreum_MAG_01__testmultiplegenomes.RAST.CDS.175, Photobacterium_phosphoreum_MAG_01__testmultiplegenomes.RAST.CDS.1124, Photobacterium_phosphoreum_MAG_01__testmultiplegenomes.RAST.CDS.181, Photobacterium_phosphoreum_MAG_01__testmultiplegenomes.RAST.CDS.330, Photobacterium_phosphoreum_MAG_01__testmultiplegenomes.RAST.CDS.417, Photobacterium_phosphoreum_MAG_01__testmultiplegenomes.RAST.CDS.749